beta-Alanine metabolism in Hymenobacter sp. APR13
Subsystem of KBase model GCF_000737515.1, a genome-scale metabolic model of Hymenobacter sp. APR13. It holds 4 reactions and 7 genes.
The model file names no subsystems; reactions are grouped by the subsystem or pathway that their identifiers have in BiGG, VMH, KEGG or MetaCyc, so a group may be only a fragment of its pathway.

reaction | equation | compartment | EC | gene rule | PMID
rxn02181_c0: 3-Hydroxypropionyl-CoA hydro-lyase | 3-Hydroxypropanoyl-CoA <-> H2O + Acrylyl-CoA | cytosol | 4.2.1.116, 4.2.1.17 | N008_RS05725 and N008_RS07730 and N008_RS02185 | -
rxn00346_c0: L-aspartate 1-carboxy-lyase (beta-alanine-forming) | L-Aspartate + H+ -> CO2 + beta-Alanine | cytosol | 4.1.1.11, 4.1.1.15 | N008_RS07850 | -
rxn00653_c0: 3-aminopropanal:NAD+ oxidoreductase | NADH + 2 H+ + beta-Alanine <-> H2O + NAD + 3-Aminopropanal | cytosol | 1.2.1.-, 1.2.1.19, 1.2.1.3 | N008_RS09960 and N008_RS04530 | -
rxn01791_c0: (R)-Pantoate:beta-alanine ligase (AMP-forming) | ATP + beta-Alanine + Pantoate -> PPi + AMP + 2 H+ + PAN | cytosol | 6.3.2.1 | N008_RS07855 | -